One subsystem of Agaricus_bisporus_var._burnettii_JB137-S8_JB137-s8_GCF_000300555.1-O--143.85256190450224 (zoey-rw/soil_microbe_GEMs), a genome-scale metabolic model of Agaricus bisporus var. burnettii: 6 reactions and 2 genes.
The model file names no subsystems; reactions are grouped by the subsystem or pathway that their identifiers have in BiGG, VMH, KEGG or MetaCyc, so a group may be only a fragment of its pathway.

1. nitrite:NAD+ oxidoreductase; NADH:nitrate oxidoreductase (1.7.1.2|1.7.1.3), EC 1.7.1.1
   H+ + NADH(2-) + nitrate -> H2O + NAD(1-) + nitrite  (cytosol)

2. ammonia:NADP+ oxidoreductase (1.7.1.4)
   3 NADPH(4-) + nitrite + 5 H+ -> 2 H2O + 3 NADP(3-) + ammonium  (cytosol)
   Genes: XP_007325941.1

3. ammonia:NAD+ oxidoreductase (1.7.1.4|1.7.1.15)
   3 NADH(2-) + nitrite + 5 H+ -> 2 H2O + 3 NAD(1-) + ammonium  (cytosol)
   Genes: XP_007325941.1

4. carbonate hydro-lyase (carbon-dioxide-forming) (4.2.1.1)
   CO2 + H2O <-> H+ + hydrogencarbonate  (cytosol)
   Genes: XP_007333357.1

5. carbonate hydro-lyase (carbon-dioxide-forming) (4.2.1.1)
   CO2 + H2O <-> H+ + hydrogencarbonate  (mitochondrion)
   Genes: XP_007333357.1

6. carbonate hydro-lyase (carbon-dioxide-forming) (4.2.1.1)
   CO2 + H2O <-> H+ + hydrogencarbonate  (nucleus)
   Genes: XP_007333357.1

Genes: XP_007325941.1, XP_007333357.1

Subsystem: Nitrogen metabolism